IMP biosynthesis via salvage pathway in Lachnellula cervina

Class: Purine metabolism. Proteins placed by automatic annotation (unreviewed entries).

Other members. Genes: ada1 (LCER1_G007169, A0A7D8YY56)
